Regulon: LOC103329688 targets
Species: Prunus mume
Database: PlantRegMap
Method: promoter motif matches that lie in conserved elements or pass the FunTFBS conservation filter

Targets with a functional binding site (FunTFBS) (6):
LOC103321663, LOC103321680, LOC103322444, LOC103326593, LOC103326952, LOC103332660

Targets with a motif in a conserved element (42):
atpF, LOC103321033, LOC103321572, LOC103321792, LOC103322646, LOC103323245, LOC103323751, LOC103324315, LOC103324652, LOC103325051, LOC103326847, LOC103327514, LOC103330288, LOC103330782, LOC103331216, LOC103331779, LOC103332041, LOC103332692, LOC103332977, LOC103333564, LOC103333694, LOC103334684, LOC103334750, LOC103334927, LOC103335076,
LOC103335341, LOC103337205, LOC103337271, LOC103337394, LOC103339145, LOC103339373, LOC103340328, LOC103340379, LOC103342345, LOC103342915, LOC103343058, LOC103343288, LOC103344121, LOC103344555, LOC107881173, trnM-CAU, trnV-UAC
